Riboflavin biosynthesis in Pacificimonas flava

Class: Cofactor biosynthesis. Proteins placed by automatic annotation (unreviewed entries).

Sub-pathway: 2-hydroxy-3-oxobutyl phosphate from D-ribulose 5-phosphate
Step 1 of 1: 3,4-dihydroxy-2-butanone-4-phosphate synthase (EC 4.1.99.12). Genes: ribB (C725_1306, M2SDH3), ribB (B5C34_05785, A0A219B3T0)
  D-ribulose 5-phosphate = (2S)-2-hydroxy-3-oxobutyl phosphate + formate + H(+) [RHEA:18457]

Sub-pathway: 5-amino-6-(D-ribitylamino)uracil from GTP
Step 1 of 4: GTP cyclohydrolase II (EC 3.5.4.25). Genes: ribA (C725_0938, M2TQC9), ribA (B5C34_04430, A0A219B395)
  GTP + 4 H2O = 2,5-diamino-6-hydroxy-4-(5-phosphoribosylamino)-pyrimidine + formate + 2 phosphate + 3 H(+) [RHEA:23704]
Step 2 of 4: diaminohydroxyphosphoribosylaminopyrimidine deaminase (EC 3.5.4.26); 5-amino-6-(5-phosphoribosylamino)uracil reductase (EC 1.1.1.193). Genes: B5C34_09260 (A0A219B756)
  2,5-diamino-6-hydroxy-4-(5-phosphoribosylamino)-pyrimidine + H2O + H(+) = 5-amino-6-(5-phospho-D-ribosylamino)uracil + NH4(+) [RHEA:21868]
  5-amino-6-(5-phospho-D-ribitylamino)uracil + NADP(+) = 5-amino-6-(5-phospho-D-ribosylamino)uracil + NADPH + H(+) [RHEA:17845]

Sub-pathway: riboflavin from 2-hydroxy-3-oxobutyl phosphate and 5-amino-6-(D-ribitylamino)uracil
Step 1 of 2: 6,7-dimethyl-8-ribityllumazine synthase (EC 2.5.1.78). Genes: ribH (C725_2599, M2TK99), ribH (B5C34_09270, A0A219B5S2)
  (2S)-2-hydroxy-3-oxobutyl phosphate + 5-amino-6-(D-ribitylamino)uracil = 6,7-dimethyl-8-(1-D-ribityl)lumazine + phosphate + 2 H2O + H(+) [RHEA:26152]
